Organism: Maribellus comscasis WC007, genome GCF_009762775.1 (Bacteroidota); 3 of 24 orthologous groups of one pathway present.

- CysG, Uroporphyrinogen-III C-methyltransferase (COG0007; EC 2.1.1.107): GM418_RS18855 (WP_158868795.1, 245 aa)
  uroporphyrinogen III + 2 S-adenosyl-L-methionine = precorrin-2 + 2 S-adenosyl-L-homocysteine + H(+)
- CobN, Cobalamin biosynthesis protein CobN, Mg-chelatase (COG1429; EC 6.6.1.2): GM418_RS29230 (WP_158871639.1, 1568 aa)
  hydrogenobyrinate a,c-diamide + Co(2+) + ATP + H2O = cob(II)yrinate a,c diamide + ADP + phosphate + 5 H(+)
- PduO, Cob(II)alamin adenosyltransferase (COG2096; EC 2.5.1.17): GM418_RS26410 (WP_158870559.1, 185 aa)
  (1) 2 cob(II)alamin + reduced [electron-transfer flavoprotein] + 2 ATP = 2 adenosylcob(III)alamin + 2 triphosphate + oxidized [electron-transfer flavoprotein] + 3 H(+). (2) 2 cob(II)yrinate a,c diamide + reduced [electron-transfer flavoprotein] + 2 ATP = 2 adenosylcob(III)yrinate a,c-diamide + 2 triphosphate + oxidized [electron-transfer flavoprotein] + 3 H(+)
Not found in this genome: CobF (COG2243), CobJ (COG1010), CobM (COG2875), CobK (COG2099), CobL (COG2241), CobL (COG2242), CobH (COG2082), CobB (COG1797), CobT2 (COG4547), BtuR (COG2109), CobQ (COG1492), CbiB (COG1270), CobY (COG2266), CobU (COG2087), CobS (COG0368), CbiK (COG4822), SirB (COG2138), CbiG (COG2073), CbiD (COG1903), CobT (COG2038), CbiZ (COG1865)

Pathway or system: Cobalamine/B12 biosynthesis.
